Organism: Clytia hemisphaerica. Proteins placed by automatic annotation (unreviewed entries).

Member: glycogen(starch) synthase (EC 2.4.1.11). Genes: CLYHEMG022312 (A0A7M5XHA1)
  [(1->4)-alpha-D-glucosyl](n) + UDP-alpha-D-glucose = [(1->4)-alpha-D-glucosyl](n+1) + UDP + H(+) [RHEA:18549]
Member: UTP--glucose-1-phosphate uridylyltransferase (EC 2.7.7.9). Genes: CLYHEMG010931 (A0A7M5VGM5)
  alpha-D-glucose 1-phosphate + UTP + H(+) = UDP-alpha-D-glucose + diphosphate [RHEA:19889]

Pathway: glycogen biosynthesis (glycan biosynthesis) in Clytia hemisphaerica.
